Peptidoglycan biosynthesis in Mucilaginibacter polytrichastri

Class: Cell wall biogenesis. Proteins placed by automatic annotation (unreviewed entries).

Member: D-alanine--D-alanine ligase (EC 6.3.2.4). Genes: ddl (RG47T_2114, A0A1Q5ZY39)
  2 D-alanine + ATP = D-alanyl-D-alanine + ADP + phosphate + H(+) [RHEA:11224]
Member: UDP-N-acetylmuramate dehydrogenase (EC 1.3.1.98). Genes: murB (RG47T_3233, A0A1Q6A1B3)
  UDP-N-acetyl-alpha-D-muramate + NADP(+) = UDP-N-acetyl-3-O-(1-carboxyvinyl)-alpha-D-glucosamine + NADPH + H(+) [RHEA:12248]
Member: glutamate racemase (EC 5.1.1.3). Genes: murI (RG47T_0704, A0A1Q5ZU21)
  L-glutamate = D-glutamate [RHEA:12813]
Member: UDP-N-acetylmuramoyl-L-alanine--D-glutamate ligase (EC 6.3.2.9). Genes: murD (RG47T_3249, A0A1Q6A190)
  UDP-N-acetyl-alpha-D-muramoyl-L-alanine + D-glutamate + ATP = UDP-N-acetyl-alpha-D-muramoyl-L-alanyl-D-glutamate + ADP + phosphate + H(+) [RHEA:16429]
Member: UDP-N-acetylglucosamine 1-carboxyvinyltransferase (EC 2.5.1.7). Genes: murA (RG47T_0977, A0A1Q5ZUT2)
  phosphoenolpyruvate + UDP-N-acetyl-alpha-D-glucosamine = UDP-N-acetyl-3-O-(1-carboxyvinyl)-alpha-D-glucosamine + phosphate [RHEA:18681]
Member: UDP-N-acetylmuramate--L-alanine ligase (EC 6.3.2.8). Genes: murC (RG47T_3246, A0A1Q6A192)
  UDP-N-acetyl-alpha-D-muramate + L-alanine + ATP = UDP-N-acetyl-alpha-D-muramoyl-L-alanine + ADP + phosphate + H(+) [RHEA:23372]
Member: UDP-N-acetylmuramoyl-L-alanyl-D-glutamate--2,6-diaminopimelate ligase (EC 6.3.2.13). Genes: murE (RG47T_3251, A0A1Q6A193)
  UDP-N-acetyl-alpha-D-muramoyl-L-alanyl-D-glutamate + meso-2,6-diaminopimelate + ATP = UDP-N-acetyl-alpha-D-muramoyl-L-alanyl-gamma-D-glutamyl-meso-2,6-diaminopimelate + ADP + phosphate + H(+) [RHEA:23676]
Member: peptidoglycan glycosyltransferase (EC 2.4.99.28). Genes: mtgA (RG47T_0330, A0A1Q5ZT28)
  [GlcNAc-(1->4)-Mur2Ac(oyl-L-Ala-gamma-D-Glu-L-Lys-D-Ala-D-Ala)](n)-di-trans,octa-cis-undecaprenyl diphosphate + beta-D-GlcNAc-(1->4)-Mur2Ac(oyl-L-Ala-gamma-D-Glu-L-Lys-D-Ala-D-Ala)-di-trans,octa-cis-undecaprenyl diphosphate = [GlcNAc-(1->4)-Mur2Ac(oyl-L-Ala-gamma-D-Glu-L-Lys-D-Ala-D-Ala)](n+1)-di-trans,octa-cis-undecaprenyl diphosphate + di-trans,octa-cis-undecaprenyl diphosphate + H(+) [RHEA:23708]
Member: UDP-N-acetylmuramoyl-tripeptide--D-alanyl-D-alanine ligase (EC 6.3.2.10). Genes: murF (RG47T_4611, A0A1Q6A543)
  D-alanyl-D-alanine + UDP-N-acetyl-alpha-D-muramoyl-L-alanyl-gamma-D-glutamyl-meso-2,6-diaminopimelate + ATP = UDP-N-acetyl-alpha-D-muramoyl-L-alanyl-gamma-D-glutamyl-meso-2,6-diaminopimeloyl-D-alanyl-D-alanine + ADP + phosphate + H(+) [RHEA:28374]
Member: phospho-N-acetylmuramoyl-pentapeptide-transferase (EC 2.7.8.13). Genes: mraY (RG47T_3250, A0A1Q6A1B5)
  UDP-N-acetyl-alpha-D-muramoyl-L-alanyl-gamma-D-glutamyl-meso-2,6-diaminopimeloyl-D-alanyl-D-alanine + di-trans,octa-cis-undecaprenyl phosphate = di-trans,octa-cis-undecaprenyl diphospho-N-acetyl-alpha-D-muramoyl-L-alanyl-D-glutamyl-meso-2,6-diaminopimeloyl-D-alanyl-D-alanine + UMP [RHEA:28386]
Member: undecaprenyldiphospho-muramoylpentapeptide beta-N-acetylglucosaminyltransferase (EC 2.4.1.227). Genes: murG (RG47T_3247, A0A1Q6A199)
  di-trans,octa-cis-undecaprenyl diphospho-N-acetyl-alpha-D-muramoyl-L-alanyl-D-glutamyl-meso-2,6-diaminopimeloyl-D-alanyl-D-alanine + UDP-N-acetyl-alpha-D-glucosamine = di-trans,octa-cis-undecaprenyl diphospho-[N-acetyl-alpha-D-glucosaminyl-(1->4)]-N-acetyl-alpha-D-muramoyl-L-alanyl-D-glutamyl-meso-2,6-diaminopimeloyl-D-alanyl-D-alanine + UDP + H(+) [RHEA:31227]
Other members. Genes: RG47T_0493 (A0A1Q5ZTF0), RG47T_2848 (A0A1Q6A056)
